Sulfur relay system - Brevibacillus formosus
KEGG pathway bfm04122
Organism: Brevibacillus formosus (Prokaryotes > Bacteria > Bacilli > Brevibacillus)
Genes are placed on KEGG's reference pathway by orthology. The organism may not use every step.
Class: Genetic Information Processing > Folding, sorting and degradation

Interactions and regulation (reference wiring, genes placed by orthology):
* Key: -> activation, -| inhibition, => induced expression, =| repressed expression, --- binding, -+- dissociation, ..> indirect effect, -/- lost interaction, ... state change.
* BP422_04645 [iscS]/BP422_16375 [iscS] -> BP422_06340 [TST]
* BP422_04645 [iscS]/BP422_16375 [iscS] -> BP422_25575 [tusA]
* BP422_16735 [moaX] --- BP422_16740 [moeB]
* BP422_16735 [moaX] -> BP422_16735 [moaX]
* BP422_04645 [iscS]/BP422_16375 [iscS] -> BP422_16740 [moeB]

Genes:
* BP422_04645: cysteine desulfurase NifS [K04487; EC 2.8.1.7]
* BP422_16375: cysteine desulfurase NifS [K04487; EC 2.8.1.7]
* BP422_06340: sulfurtransferase [K01011; EC 2.8.1.1, 2.8.1.2]
* BP422_25575: hypothetical protein [K04085; EC 2.8.1.-]
* BP422_10835: tRNA 2-thiouridine(34) synthase MnmA [K00566; EC 2.8.1.13]
* BP422_03225: cyclic pyranopterin phosphate synthase [K03639; EC 4.1.99.22]
* BP422_16735: molybdopterin converting factor [K21142; EC 2.8.1.12]
* BP422_16740: thiamine biosynthesis protein ThiF [K21029; EC 2.7.7.80]
* BP422_16715: molybdenum cofactor biosynthesis protein [K03637; EC 4.6.1.17]
